UMP biosynthesis via de novo pathway in Chimaeribacter arupi

Class: Pyrimidine metabolism. Proteins placed by automatic annotation (unreviewed entries).

Sub-pathway: (S)-dihydroorotate from bicarbonate
Step 1 of 3: carbamoyl-phosphate synthase (glutamine-hydrolyzing) (EC 6.3.5.5); glutaminase (EC 3.5.1.2). Genes: carA (CYR34_03200, A0A2N5ERP8)
  hydrogencarbonate + L-glutamine + 2 ATP + H2O = carbamoyl phosphate + L-glutamate + 2 ADP + phosphate + 2 H(+) [RHEA:18633]
  L-glutamine + H2O = L-glutamate + NH4(+) [RHEA:15889]
Step 1 of 3: carbamoyl-phosphate synthase (glutamine-hydrolyzing) (EC 6.3.5.5); carbamoyl-phosphate synthase (ammonia) (EC 6.3.4.16). Genes: carB (CYR34_03195, A0A2N5ERP4)
  hydrogencarbonate + L-glutamine + 2 ATP + H2O = carbamoyl phosphate + L-glutamate + 2 ADP + phosphate + 2 H(+) [RHEA:18633]
  hydrogencarbonate + NH4(+) + 2 ATP = carbamoyl phosphate + 2 ADP + phosphate + 2 H(+) [RHEA:18029]
Step 2 of 3: aspartate carbamoyltransferase (EC 2.1.3.2). Genes: pyrB (CYR34_03845, A0A2N5ES06)
  carbamoyl phosphate + L-aspartate = N-carbamoyl-L-aspartate + phosphate + H(+) [RHEA:20013]
Step 3 of 3: dihydroorotase (EC 3.5.2.3). Genes: pyrC (CYR34_01815, A0A2N5ETC2)
  (S)-dihydroorotate + H2O = N-carbamoyl-L-aspartate + H(+) [RHEA:24296]

Sub-pathway: orotate from (S)-dihydroorotate (quinone route)
Step 1 of 1: dihydroorotate dehydrogenase (quinone) (EC 1.3.5.2). Genes: CYR34_09655 (A0A2N5ENA1), pyrD (CYR34_02300, A0A2N5ETL2)
  (S)-dihydroorotate + a quinone = orotate + a quinol [RHEA:30187]

Sub-pathway: UMP from orotate
Step 1 of 2: orotate phosphoribosyltransferase (EC 2.4.2.10). Genes: pyrE (CYR34_14120, A0A2N5EL93), pyrE (CYR34_09660, A0A2N5ENB2)
  orotidine 5'-phosphate + diphosphate = orotate + 5-phospho-alpha-D-ribose 1-diphosphate [RHEA:10380]
Step 2 of 2: orotidine-5'-phosphate decarboxylase (EC 4.1.1.23). Genes: pyrF (CYR34_00475, A0A2N5ESN7)
  orotidine 5'-phosphate + H(+) = UMP + CO2 [RHEA:11596]
